DTDP-L-rhamnose biosynthesis in Flavobacterium franklandianum

Class: Carbohydrate biosynthesis. Proteins placed by automatic annotation (unreviewed entries).

Member: dTDP-4-dehydrorhamnose 3,5-epimerase (EC 5.1.3.13). Genes: rfbC (FNW17_09415, A0A553CK69)
  dTDP-4-dehydro-6-deoxy-alpha-D-glucose = dTDP-4-dehydro-beta-L-rhamnose [RHEA:16969]
Member: dTDP-4-dehydrorhamnose reductase (EC 1.1.1.133). Genes: FNW17_09295 (A0A553CK34), rfbD (FNW17_09420, A0A553CK55)
  dTDP-beta-L-rhamnose + NADP(+) = dTDP-4-dehydro-beta-L-rhamnose + NADPH + H(+) [RHEA:21796]
